S-adenosylmethioninamine biosynthesis in Sitophilus oryzae

Class: Amine and polyamine biosynthesis. Proteins placed by automatic annotation (unreviewed entries).

Sub-pathway: S-adenosylmethioninamine from S-adenosyl-L-methionine
Step 1 of 1: adenosylmethionine decarboxylase (EC 4.1.1.50). Genes: LOC115888787 (A0A6J2YMH2)
  S-adenosyl-L-methionine + H(+) = S-adenosyl 3-(methylsulfanyl)propylamine + CO2 [RHEA:15981]
